A KEGG organism pathway
Organism: Sphingobacterium siyangense (Prokaryotes > Bacteria > Bacteroidota > Sphingobacterium)
Derived from the reference map by orthology, which does not show that the pathway is active here.

## Reaction sequence 1
1. Phosphoenolpyruvate + CO2 => Oxaloacetate. Orthophosphate + Oxaloacetate <=> H2O + Phosphoenolpyruvate + CO2 (R00345, EC 4.1.1.31). Catalysed by phosphoenolpyruvate carboxylase: JVX97_23190.
2. Oxaloacetate => (S)-Malate. (S)-Malate + NAD+ <=> Oxaloacetate + NADH + H+ (R00342, EC 1.1.1.37). Catalysed by malate dehydrogenase: JVX97_07075.

## Reaction sequence 2 (genes listed for only part of it)
1. CO2 + D-Ribulose 1,5-bisphosphate => 3-Phospho-D-glycerate. Reaction R00024. No gene is listed for this step.
2. 3-Phospho-D-glycerate => 3-Phospho-D-glyceroyl phosphate. ATP + 3-Phospho-D-glycerate <=> ADP + 3-Phospho-D-glyceroyl phosphate (R01512, EC 2.7.2.3). Catalysed by phosphoglycerate kinase: JVX97_23260.
3. 3-Phospho-D-glyceroyl phosphate => D-Glyceraldehyde 3-phosphate. D-Glyceraldehyde 3-phosphate + Orthophosphate + NAD+ <=> 3-Phospho-D-glyceroyl phosphate + NADH + H+ (R01061, EC 1.2.1.12). Catalysed by glyceraldehyde 3-phosphate dehydrogenase (phosphorylating): gap (JVX97_16695), JVX97_20810, JVX97_01150, gap (JVX97_15065).
4. D-Glyceraldehyde 3-phosphate <=> Glycerone phosphate (R01015, EC 5.3.1.1). Catalysed by triosephosphate isomerase (TIM): JVX97_07675.
5. D-Glyceraldehyde 3-phosphate + Glycerone phosphate => D-Fructose 1,6-bisphosphate. D-Fructose 1,6-bisphosphate <=> Glycerone phosphate + D-Glyceraldehyde 3-phosphate (R01068, EC 4.1.2.13). Catalysed by fructose-bisphosphate aldolase, class II: fbaA (JVX97_07500); fructose-bisphosphate aldolase, class I: JVX97_26200.
6. D-Fructose 1,6-bisphosphate => D-Fructose 6-phosphate. D-Fructose 1,6-bisphosphate + H2O <=> D-Fructose 6-phosphate + Orthophosphate (R00762, EC 3.1.3.11). Catalysed by fructose-1,6-bisphosphatase I: fbp (JVX97_21455).
7. D-Fructose 6-phosphate + D-Glyceraldehyde 3-phosphate <=> D-Erythrose 4-phosphate + D-Xylulose 5-phosphate (R01067, EC 2.2.1.1). Catalysed by transketolase: JVX97_06890, JVX97_06895, JVX97_10640, JVX97_10645.
8. D-Erythrose 4-phosphate + Glycerone phosphate => Sedoheptulose 1,7-bisphosphate. Sedoheptulose 1,7-bisphosphate <=> Glycerone phosphate + D-Erythrose 4-phosphate (R01829, EC 4.1.2.13). Catalysed by fructose-bisphosphate aldolase, class II: fbaA; fructose-bisphosphate aldolase, class I: JVX97_26200.
9. From the product of step 7: D-Erythrose 4-phosphate + D-Fructose 6-phosphate => Sedoheptulose 7-phosphate + D-Glyceraldehyde 3-phosphate. Sedoheptulose 7-phosphate + D-Glyceraldehyde 3-phosphate <=> D-Erythrose 4-phosphate + D-Fructose 6-phosphate (R08575, EC 2.2.1.2). Catalysed by transaldolase: fsa (JVX97_07060), fsa (JVX97_10635).
10. From the product of step 8: Sedoheptulose 1,7-bisphosphate => Sedoheptulose 7-phosphate. Reaction R01845. No gene is listed for this step.
11. Sedoheptulose 7-phosphate + D-Glyceraldehyde 3-phosphate <=> D-Ribose 5-phosphate + D-Xylulose 5-phosphate (R01641, EC 2.2.1.1). Catalysed by transketolase: JVX97_06890, JVX97_06895, JVX97_10640, JVX97_10645.
12. D-Ribose 5-phosphate <=> D-Ribulose 5-phosphate (R01056, EC 5.3.1.6). Catalysed by ribose 5-phosphate isomerase A: rpiA (JVX97_18805); ribose 5-phosphate isomerase B: rpiB (JVX97_27350).
13. From the product of step 11: D-Xylulose 5-phosphate => D-Ribulose 5-phosphate. D-Ribulose 5-phosphate <=> D-Xylulose 5-phosphate (R01529, EC 5.1.3.1). Catalysed by ribulose-phosphate 3-epimerase: JVX97_16290.
14. D-Ribulose 5-phosphate => D-Ribulose 1,5-bisphosphate. Reaction R01523. No gene is listed for this step.

## Further reactions
  Oxaloacetate => Phosphoenolpyruvate. ATP + Oxaloacetate <=> ADP + Phosphoenolpyruvate + CO2 (R00341, EC 4.1.1.49). Catalysed by phosphoenolpyruvate carboxykinase (ATP): pckA (JVX97_16315).
  (S)-Malate <=> Pyruvate + CO2. (S)-Malate + NADP+ <=> Pyruvate + CO2 + NADPH + H+ (R00216, EC 1.1.1.40). Catalysed by malate dehydrogenase (oxaloacetate-decarboxylating)(NADP+): JVX97_28325.

This pathway is Carbon fixation in photosynthetic organisms - Sphingobacterium siyangense.
KEGG pathway ssiy00710
Class: Metabolism > Energy metabolism

## Modules complete in this genome
  CAM (Crassulacean acid metabolism), dark (M00168)
